tRNA modification in endosymbiont of Acanthamoeba UWC8

Genome GCF_000730245.1 (Alphaproteobacteria); 28 of 67 orthologous groups present.

- DusA, tRNA-dihydrouridine synthase (COG0042; EC 1.3.1.91): I862_RS03145 (WP_038538894.1, 325 aa)
  (1) 5,6-dihydrouridine(20) in tRNA + NADP(+) = uridine(20) in tRNA + NADPH + H(+). (2) 5,6-dihydrouridine(20) in tRNA + NAD(+) = uridine(20) in tRNA + NADH + H(+)
- MiaA, tRNA A37 N6-isopentenylltransferase MiaA (COG0324; EC 2.5.1.75): I862_RS01445 (WP_052646297.1, 290 aa)
  adenosine(37) in tRNA + dimethylallyl diphosphate = N(6)-dimethylallyladenosine(37) in tRNA + diphosphate
- MiaB, tRNA A37 methylthiotransferase MiaB (COG0621; EC 2.8.4.3): I862_RS06230 (WP_038540173.1, 444 aa)
  N(6)-dimethylallyladenosine(37) in tRNA + (sulfur carrier)-SH + AH2 + 2 S-adenosyl-L-methionine = 2-methylsulfanyl-N(6)-dimethylallyladenosine(37) in tRNA + (sulfur carrier)-H + 5'-deoxyadenosine + L-methionine + A + S-adenosyl-L-homocysteine + 2 H(+)
- TsaB, tRNA A37 threonylcarbamoyladenosine modification protein TsaB (COG1214): I862_RS00945 (WP_038537891.1, 198 aa)
- TsaC, tRNA A37 threonylcarbamoyladenosine synthetase subunit TsaC/SUA5/YrdC (COG0009; EC 2.7.7.87): I862_RS02915 (WP_052646345.1, 202 aa)
  L-threonine + hydrogencarbonate + ATP = L-threonylcarbamoyladenylate + diphosphate + H2O
- TsaD, tRNA A37 threonylcarbamoyltransferase TsaD (COG0533; EC 2.3.1.234): I862_RS05795 (WP_038539981.1, 339 aa)
  L-threonylcarbamoyladenylate + adenosine(37) in tRNA = N(6)-L-threonylcarbamoyladenosine(37) in tRNA + AMP + H(+)
- TsaE, tRNA A37 threonylcarbamoyladenosine biosynthesis protein TsaE (COG0802): I862_RS06005 (WP_038540083.1, 138 aa)
- TrmB, tRNA G46 N7-methylase TrmB (COG0220; EC 2.1.1.33): I862_RS03980 (WP_052646393.1, 220 aa)
  guanosine(46) in tRNA + S-adenosyl-L-methionine = N(7)-methylguanosine(46) in tRNA + S-adenosyl-L-homocysteine
- TrmD, tRNA G37 N-methylase TrmD (COG0336; EC 2.1.1.228): I862_RS02445 (WP_199398820.1, 249 aa)
  guanosine(37) in tRNA + S-adenosyl-L-methionine = N(1)-methylguanosine(37) in tRNA + S-adenosyl-L-homocysteine + H(+)
- MnmA, tRNA U34 2-thiouridine synthase MnmA/TrmU, contains the PP-loop ATPase domain (COG0482; EC 2.8.1.13): I862_RS06625 (WP_038540341.1, 359 aa)
  S-sulfanyl-L-cysteinyl-[protein] + uridine(34) in tRNA + AH2 + ATP = 2-thiouridine(34) in tRNA + L-cysteinyl-[protein] + A + AMP + diphosphate + H(+)
- MnmC, tRNA U34 5-methylaminomethyl-2-thiouridine-forming methyltransferase MnmC (COG4121; EC 2.1.1.61): I862_RS01285 (WP_038538060.1, 628 aa)
  5-aminomethyl-2-thiouridine(34) in tRNA + S-adenosyl-L-methionine = 5-methylaminomethyl-2-thiouridine(34) in tRNA + S-adenosyl-L-homocysteine + H(+)
- MnmE, tRNA U34 5-carboxymethylaminomethyl modifying GTPase MnmE/TrmE (COG0486): I862_RS06845 (WP_038540439.1, 449 aa)
- MnmG, tRNA U34 5-carboxymethylaminomethyl modifying enzyme MnmG/GidA (COG0445): I862_RS06850 (WP_199398801.1, 615 aa)
- PcnB, tRNA nucleotidyltransferase/poly(A) polymerase (COG0617; EC 2.7.7.72): I862_RS06670 (WP_052646527.1, 400 aa)
  a tRNA precursor + 2 CTP + ATP = a tRNA with a 3' CCA end + 3 diphosphate
- SpoU, tRNA G18 (ribose-2'-O)-methylase SpoU (COG0566; EC 2.1.1.34): I862_RS02180 (WP_084173764.1, 249 aa)
  guanosine(18) in tRNA + S-adenosyl-L-methionine = 2'-O-methylguanosine(18) in tRNA + S-adenosyl-L-homocysteine + H(+)
- TadA, tRNA(Arg) A34 adenosine deaminase TadA (COG0590; EC 3.5.4.33): I862_RS01225 (WP_038538032.1, 149 aa)
  adenosine(34) in tRNA + H2O + H(+) = inosine(34) in tRNA + NH4(+)
- RluF, tRNA(Tyr)-35 pseudouridylate synthase RluF (COG1187): I862_RS01260 (WP_052646293.1, 244 aa)
- Tgt, Queuine/archaeosine tRNA-ribosyltransferase (COG0343; EC 2.4.2.29): I862_RS00440 (WP_233485246.1, 372 aa)
  7-aminomethyl-7-carbaguanine + guanosine(34) in tRNA = 7-aminomethyl-7-carbaguanosine(34) in tRNA + guanine
- TilS, tRNA(Ile)-lysidine synthase TilS/MesJ or tRNA-C32 2-thiocytidine synthase TtcA (COG0037; EC 6.3.4.19;EC 2.8.1.-): I862_RS02610 (WP_038538653.1, 437 aa)
  cytidine(34) in tRNA(Ile2) + L-lysine + ATP = lysidine(34) in tRNA(Ile2) + AMP + diphosphate + H(+)
- Trm7, tRNA-C32/G34 (ribose-2'-O)-methylase Trm7 (COG0293; EC 2.1.1.205): I862_RS03715 (WP_038539060.1, 226 aa)
  cytidine(32)/guanosine(34) in tRNA + 2 S-adenosyl-L-methionine = 2'-O-methylcytidine(32)/2'-O-methylguanosine(34) in tRNA + 2 S-adenosyl-L-homocysteine + 2 H(+)
- TrmFO, Folate-dependent tRNA-U54 methylase TrmFO/GidA (COG1206; EC 2.1.1.74): I862_RS06535 (WP_038540314.1, 436 aa)
  (1) uridine(54) in tRNA + (6R)-5,10-methylene-5,6,7,8-tetrahydrofolate + NADH + H(+) = 5-methyluridine(54) in tRNA + (6S)-5,6,7,8-tetrahydrofolate + NAD(+). (2) uridine(54) in tRNA + (6R)-5,10-methylene-5,6,7,8-tetrahydrofolate + NADPH + H(+) = 5-methyluridine(54) in tRNA + (6S)-5,6,7,8-tetrahydrofolate + NADP(+)
- TrmJ, tRNA-C32,U32 (ribose-2'-O)-methylase TrmJ or a related methyltransferase (COG0565; EC 2.1.1.200): I862_RS05195 (WP_038539677.1, 247 aa)
  (1) cytidine(32) in tRNA + S-adenosyl-L-methionine = 2'-O-methylcytidine(32) in tRNA + S-adenosyl-L-homocysteine + H(+). (2) uridine(32) in tRNA + S-adenosyl-L-methionine = 2'-O-methyluridine(32) in tRNA + S-adenosyl-L-homocysteine + H(+)
- CmoB, tRNA-U34 carboxymethyltransferase CmoB (COG0500; EC 2.5.1.-): I862_RS04480 (WP_267880540.1, 277 aa)
- CmoM, tRNA-U34 5-carboxymethoxyuridine methylase CmoM (COG2227; EC:2.1.1.-): I862_RS00695 (WP_038537780.1, 248 aa), I862_RS05570 (WP_038539860.1, 334 aa), I862_RS06430 (WP_038540262.1, 343 aa)
- TapT, tRNA-U47 aminocarboxypropyltransferase TapT (COG1187; EC:2.5.1.25): I862_RS01260 (WP_052646293.1, 244 aa)
  a uridine in tRNA + S-adenosyl-L-methionine = a 3-[(3S)-3-amino-3-carboxypropyl]uridine in tRNA + S-methyl-5'-thioadenosine + H(+)
- TrmR, tRNA 5-hydroxyU34 O-methylase TrmR/YrrM (COG4122; EC 2.1.1.-): I862_RS06315 (WP_038540220.1, 215 aa)
- TruA, tRNA-U38,U39,U40 pseudouridine synthase TruA (COG0101; EC 5.4.99.12): I862_RS01790 (WP_038538303.1, 245 aa)
  uridine(38/39/40) in tRNA = pseudouridine(38/39/40) in tRNA
- TruB, tRNA-U55 pseudouridine synthase TruB (COG0130; EC 5.4.99.25): I862_RS05120 (WP_038539637.1, 302 aa)
  uridine(55) in tRNA = pseudouridine(55) in tRNA
Not found in this genome: MiaE (COG4445), TcdA (COG1179), Bud32 (COG3642), Pcc1 (COG2892), Trm11 (COG1041), QueA (COG0809), QueC (COG0603), QueD (COG0720), QueE (COG0602), QueFC (COG0780), QueG (COG1600), CCA1 (COG1746), Cgi121 (COG1617), Gcd14 (COG2519), Pus10 (COG1258), SEN2 (COG1676), SelU (COG2603), Tan1 (COG1818), Thg1 (COG4021), TiaS (COG1571), TmcA (COG1444), TmcAL (COG1323), Trl1 (COG5324), Trm4 (COG0144), Trm5 (COG2520), TrmA (COG2265), Dcm (COG0270), TrmK (COG2384), TrmL (COG0219), TrmN6 (COG4123), TrmO (COG1720), TrmY (COG1901), Trm1 (COG1867), Trm10 (COG2419), Trm14 (COG0116), TruD (COG0585), Tyw1 (COG0731), Tyw3 (COG1590),  (COG2117)
